L-methionine biosynthesis via salvage pathway in Thermotalea metallivorans

Class: Amino-acid biosynthesis. Proteins placed by automatic annotation (unreviewed entries).

Sub-pathway: S-methyl-5-thio-alpha-D-ribose 1-phosphate from S-methyl-5'-thioadenosine (hydrolase route)
Step 1 of 2: adenosylhomocysteine nucleosidase (EC 3.2.2.9). Genes: mtnN (AN619_14320, A0A140L5Z3)
  5'-deoxyadenosine + H2O = 5-deoxy-D-ribose + adenine [RHEA:29859]
